One subsystem of EMBL GEMs Sphingomonas hankookensis CN3, a genome-scale metabolic model of Sphingomonas hankookensis CN3: 13 reactions and 14 genes.
The model file names no subsystems; reactions are grouped by the subsystem or pathway that their identifiers have in BiGG, VMH, KEGG or MetaCyc, so a group may be only a fragment of its pathway.

1. Adenosylhomocysteinase, EC 3.3.1.1
   S-Adenosyl-L-homocysteine + H2O <=> Adenosine + L-Homocysteine  (cytosol)
   Genes: WP_066689421.1

2. Methionine synthase, EC 2.1.1.13
   5-Methyltetrahydrofolate + L-Homocysteine => H+ + L-Methionine + 5,6,7,8-Tetrahydrofolate  (cytosol)
   Genes: WP_066687633.1 or WP_066690007.1

3. Methionine adenosyltransferase, EC 2.5.1.6
   ATP + H2O + L-Methionine => S-Adenosyl-L-methionine + Phosphate + Diphosphate  (cytosol)
   Genes: WP_066689466.1

4. Methionine g lyase, EC 4.4.1.11
   H2O + L-Methionine => 2-Oxobutanoate + Ammonium + Methanethiol  (cytosol)
   Genes: WP_066691889.1

5. Methionine oxidation (spontaneous)
   Hydrogen peroxide + L-Methionine => H2O + L-Methionine Sulfoxide  (cytosol)
   Genes: none (spontaneous)

6. L-methionine-S-oxide reductase, EC 1.8.4.14
   L-Methionine Sulfoxide + Reduced thioredoxin => H2O + L-Methionine + Oxidized thioredoxin  (cytosol)
   Genes: WP_066691967.1 or WP_066692247.1 or (WP_055760313.1 and WP_066692247.1) or (WP_055760313.1 and WP_066692489.1) or (WP_066692247.1 and WP_084401444.1)

7. Methionine oxidation 2 (spontaneous)
   Hydrogen peroxide + L-Methionine => H2O + L-methionine-R-sulfoxide  (cytosol)
   Genes: none (spontaneous)

8. L-methionine-R-sulfoxide reductase, EC 1.8.4.14
   L-methionine-R-sulfoxide + Reduced thioredoxin => H2O + L-Methionine + Oxidized thioredoxin  (cytosol)
   Genes: WP_066689667.1 or WP_066691967.1

9. METS, EC 2.1.1.13
   5-Methyltetrahydrofolate + L-Homocysteine => L-Methionine + 5,6,7,8-Tetrahydrofolate  (cytosol)
   Genes: WP_066687633.1

10. Homoserine O trans acetylase, EC 2.3.1.31
   Acetyl-CoA + L-Homoserine <=> CoA + O Acetyl L homoserine  (cytosol)
   Genes: WP_066690067.1 or (WP_066690065.1 and WP_066690067.1)

11. Metb1, EC 2.5.1.48
   L-Cysteine + O Acetyl L homoserine => Acetate + L-Cystathionine + H+  (cytosol)

12. Cystathionine b-lyase, EC 4.4.1.8
   L-Cystathionine + H2O => L-Homocysteine + Ammonium + Pyruvate  (cytosol)
   Genes: WP_066689923.1

13. Homoserine O-succinyltransferase, EC 2.3.1.46
   L-Homoserine + Succinyl-CoA => CoA + O-Succinyl-L-homoserine  (cytosol)

Subsystem: Methionine Metabolism